Valine, leucine, and isoleucine metabolism in Hydrogenoanaerobacterium saccharovorans CGMCC 1 5070
Subsystem of EMBL GEMs Hydrogenoanaerobacterium saccharovorans CGMCC 1 5070, a genome-scale metabolic model of Hydrogenoanaerobacterium saccharovorans CGMCC 1 5070. It holds 15 reactions and 14 genes.
The model file names no subsystems; reactions are grouped by the subsystem or pathway that their identifiers have in BiGG, VMH, KEGG or MetaCyc, so a group may be only a fragment of its pathway.

1. Acetolactate synthase (ACLS), EC 2.2.1.6
   H+ + 2 Pyruvate => (S)-2-Acetolactate + CO2  (cytosol)
   Genes: WP_092750781.1 or WP_092753703.1 or (WP_092750781.1 and WP_092750783.1) or (WP_092750781.1 and WP_092751490.1) or (WP_092750781.1 and WP_092753701.1)

2. Ketol-acid reductoisomerase (2,3-dihydroxy-3-methylbutanoate) (KARA1), EC 1.1.1.86
   (R)-2,3-Dihydroxy-3-methylbutanoate + NADP+ <=> (S)-2-Acetolactate + H+ + NADPH  (cytosol)
   Genes: WP_092750785.1

3. Dihydroxy-acid dehydratase (2,3-dihydroxy-3-methylbutanoate) (DHAD1), EC 4.2.1.9
   (R)-2,3-Dihydroxy-3-methylbutanoate => 3-Methyl-2-oxobutanoate + H2O  (cytosol)
   Genes: WP_092750787.1

4. 2-isopropylmalate synthase (IPPS), EC 2.3.3.13
   3-Methyl-2-oxobutanoate + Acetyl-CoA + H2O => 3-Carboxy-3-hydroxy-4-methylpentanoate + CoA + H+  (cytosol)
   Genes: WP_092750756.1 or WP_092751564.1

5. 2-isopropylmalate hydratase (IPPMIb), EC 4.2.1.33
   2-Isopropylmaleate + H2O <=> 3-Carboxy-3-hydroxy-4-methylpentanoate  (cytosol)
   Genes: WP_092751566.1 and WP_092751568.1

6. Valine transaminase (VALTA), EC 2.6.1.6
   2-Oxoglutarate + L-Valine <=> 3-Methyl-2-oxobutanoate + L-Glutamate  (cytosol)
   Genes: WP_092752358.1

7. Isoleucine transaminase (ILETA), EC 2.6.1.42
   2-Oxoglutarate + L-Isoleucine <=> (S)-3-Methyl-2-oxopentanoate + L-Glutamate  (cytosol)
   Genes: WP_092752358.1

8. Leucine transaminase (LEUTA), EC 2.6.1.67
   2-Oxoglutarate + L-Leucine <=> 4-Methyl-2-oxopentanoate + L-Glutamate  (cytosol)
   Genes: WP_092752358.1

9. 3-isopropylmalate dehydrogenase (IPMD), EC 1.1.1.85
   3-Carboxy-2-hydroxy-4-methylpentanoate + NAD+ => 3-Carboxy-4-methyl-2-oxopentanoate + H+ + NADH  (cytosol)
   Genes: WP_092752624.1

10. 2-Oxo-4-methyl-3-carboxypentanoate decarboxylation (OMCDC), EC 1.1.1.85
   3-Carboxy-4-methyl-2-oxopentanoate + H+ => 4-Methyl-2-oxopentanoate + CO2  (cytosol)
   Genes: WP_092752624.1 (can also be spontaneous)

11. 3-isopropylmalate dehydratase (IPPMIa), EC 4.2.1.33
   3-Carboxy-2-hydroxy-4-methylpentanoate <=> 2-Isopropylmaleate + H2O  (cytosol)
   Genes: WP_092751566.1 and WP_092751568.1

12. L-threonine deaminase (THRD_L), EC 4.3.1.19
   L-Threonine => 2-Oxobutanoate + Ammonium  (cytosol)
   Genes: WP_092750778.1

13. 2-aceto-2-hydroxybutanoate synthase (ACHBS), EC 2.2.1.6
   2-Oxobutanoate + H+ + Pyruvate => (S)-2-Aceto-2-hydroxybutanoate + CO2  (cytosol)
   Genes: (WP_092750781.1 and WP_092750783.1) or (WP_092750781.1 and WP_092751490.1) or (WP_092750781.1 and WP_092753701.1) or (WP_092750783.1 and WP_092753703.1)

14. Ketol-acid reductoisomerase (2-Acetolactate) (KARA2), EC 1.1.1.86
   (S)-2-Aceto-2-hydroxybutanoate + H+ + NADPH <=> (R)-2,3-Dihydroxy-3-methylpentanoate + NADP+  (cytosol)
   Genes: WP_092750785.1

15. Dihydroxy-acid dehydratase (2,3-dihydroxy-3-methylpentanoate) (DHAD2), EC 4.2.1.9
   (R)-2,3-Dihydroxy-3-methylpentanoate => (S)-3-Methyl-2-oxopentanoate + H2O  (cytosol)
   Genes: WP_092750787.1

Genes: WP_092750781.1, WP_092750783.1, WP_092751490.1, WP_092753701.1, WP_092753703.1, WP_092750787.1, WP_092752358.1, WP_092752624.1, WP_092751566.1, WP_092751568.1, WP_092750756.1, WP_092751564.1, WP_092750785.1, WP_092750778.1